AGORA2 Lactococcus raffinolactis 4877: Nucleotide salvage pathway
Organism: Lactococcus raffinolactis 4877
4 reactions and 4 genes.
Reactions are grouped by the subsystem they have in other AGORA2 strains.

1. Adenine Phosphoribosyltransferase, EC 2.4.2.7, 2.4.2.8
   Adenine + 5-Phospho-alpha-D-ribose 1-diphosphate -> AMP + Diphosphate  (cytoplasm)
   Genes: g.25584.CDS.2259

2. Guanine Phosphoribosyltransferase, EC 2.4.2.22, 2.4.2.7, 2.4.2.8
   Guanine + 5-Phospho-alpha-D-ribose 1-diphosphate -> GMP + Diphosphate  (cytoplasm)
   Genes: g.25584.CDS.239

3. Hypoxanthine Phosphoribosyltransferase (Hypoxanthine), EC 2.4.2.8
   Hypoxanthine + 5-Phospho-alpha-D-ribose 1-diphosphate -> IMP + Diphosphate  (cytoplasm)
   Genes: g.25584.CDS.239

4. uracil phosphoribosyltransferase, EC 2.4.2.9
   5-Phospho-alpha-D-ribose 1-diphosphate + uracil -> Diphosphate + UMP  (cytoplasm)
   Genes: (g.25584.CDS.2377 or g.25584.CDS.1075) and g.25584.CDS.1075